MapMan bin: Cell cycle organisation > mitosis and meiosis > meiotic recombination > meiotic double strand break initiation > accessory protein (DFO)
Species: Lotus japonicus
Database: MapMan bin assignment (PLAZA 5.0)
Identifier: 13.3.5.2.5
Parent bin: Cell cycle organisation > mitosis and meiosis > meiotic recombination > meiotic double strand break initiation

Genes assigned to this bin (1):
- Lj6g0005890
